Acetyl-CoA biosynthesis in Leuconostoc litchii

Class: Metabolic intermediate biosynthesis. Proteins placed by automatic annotation (unreviewed entries).

Sub-pathway: acetyl-CoA from acetate
Step 1 of 2: acetate kinase (EC 2.7.2.1). Genes: ackA (ESZ47_01300, A0A6P2CLD1), ackA (ESZ47_04715, A0A6P2CN32)
  acetate + ATP = acetyl phosphate + ADP [RHEA:11352]
